Organism: Tarenaya hassleriana
Source: SpiderflowerCyc enzyme list, placed on PMN pathways by enzyme name (computationally predicted pathway/genome database)

Reaction steps:
1. L-cysteine + hydrogen cyanide => hydrogen sulfide + 3-cyano-L-alanine + H+ (EC 4.4.1.9)
   enzyme: beta-cyanoalanine synthase, encoded by LOC104817302, LOC104818648, LOC104821690, LOC104802038, LOC104818649

Genes (5): LOC104817302, LOC104818648, LOC104821690, LOC104802038, LOC104818649

Pathway name: cyanide degradation

Identifier: P401-PWY
Pathway class: Degradation/Utilization/Assimilation - Other
Linked pathways: 3-cyano-L-alanine -> cyanide detoxification I; hydrogen cyanide -> ethylene biosynthesis I (plants)
Evidence in the reference record: experimental
References: PMID 10889265, 16593463, 5784950

Summary (from the reference record of this pathway):
General background: Cyanide is a byproduct of the biosynthesis of the plant hormone ethylene. The oxidation of the immediate precursor of ethylene, i.e. 1-aminocyclopropane-1-carboxylic acid produces cyanide which is converted to β-cyanoalanine [PMID 16593463] which is channeled towards asparagine biosynthesis (see cyanide detoxification I). β-cyanoalanine has also been found to be an effective defense molecule against a variety of predators [PMID 5784950]. About the pathway: Because of the catalytic activity of β-cyanoalanine synthase cyanide does not accumulate in plants but is metabolized and directed towards the formation of L-asparagine. The enzyme catalyzing the formation of the non-protein amino acid beta-cyanoalanine from cysteine and cyanide, i.e. β-cyanoalanine synthase has been partially purified and characterized in spinach and <Arabidopsis thaliana [PMID 10889265].
